Lipid A biosynthesis in Fibrobacter succinogenes sub succinogenes S85

Genome GCF_000024665.1 (Other_Bacteria); 8 of 9 orthologous groups present.

- LpxA, Acyl-[acyl carrier protein]--UDP-N-acetylglucosamine O-acyltransferase (COG1043; EC 2.3.1.129): FISUC_RS07620 (WP_014546209.1, 255 aa)
- LpxC, UDP-3-O-acyl-N-acetylglucosamine deacetylase (COG0774; EC 3.5.1.108): FISUC_RS15540 (WP_014545194.1, 297 aa)
- LpxD, UDP-3-O-[3-hydroxymyristoyl] glucosamine N-acyltransferase (COG1044; EC 2.3.1.191): FISUC_RS13495 (WP_014547283.1, 172 aa), FISUC_RS15545 (WP_015732503.1, 339 aa)
- LpxB, Lipid A disaccharide synthetase (COG0763; EC 2.4.1.182): FISUC_RS03450 (WP_014545459.1, 388 aa)
- LpxK, Tetraacyldisaccharide-1-P 4'-kinase (Lipid A 4'-kinase) (COG1663; EC 2.7.1.130): FISUC_RS07425 (WP_014546172.1, 295 aa)
- KdsB, CMP-2-keto-3-deoxyoctulosonic acid synthetase (COG1212; EC 2.7.7.38): FISUC_RS12780 (WP_014547147.1, 250 aa)
- KdtA, 3-deoxy-D-manno-octulosonic-acid transferase (COG1519; EC 2.4.99.12;EC 2.4.99.13): FISUC_RS09725 (WP_014546600.1, 392 aa)
- LpxP, Palmitoleoyl-ACP: Kdo2-lipid-IV acyltransferase (COG1560; EC 2.3.1.242): FISUC_RS01190 (WP_012820078.1, 315 aa), FISUC_RS10965 (WP_244263643.1, 271 aa)
Not found in this genome: KdsA (COG2877)
